Mevalonate pathway

Organism: Setaria italica
Source: Plant Reactome R-SIT-1119615; GO: isoprenoid biosynthetic process (GO:0008299)

Inferred computationally, by protein orthology, from the curated rice pathway; names of forms and residue numbers follow that pathway's proteins.

Part of: Secondary metabolism

Steps, following the curated links (steps without a link are placed after those that make their inputs):

(1) Acetyl-CoA C-acetyltransferase
Inputs: 2 Ac-CoA
Outputs: ACA-CoA + CoA-SH
Takes place in: cytosol
Catalysed by: acetyl-CoA C-acetyltransferase, acetyl-CoA C-acetyltransferase activity (EC 2.3.1.9)
Where:
  Ac-CoA = acetyl-CoA(4-)
  ACA-CoA = acetoacetyl-CoA(4-)
  CoA-SH = coenzyme A(4-)
  acetyl-CoA C-acetyltransferase = any of Homologues of acetyl-CoA acetyltransferase (LOC_OS09G07830.1), LOC101752713
  Homologues of acetyl-CoA acetyltransferase (LOC_OS09G07830.1) = any of LOC101762107, LOC101771647
Leads to: step 2

(2) Hydroxymethylglutaryl-CoA synthase
Inputs: ACA-CoA + Ac-CoA + H2O
Outputs: bHMG-CoA + CoA-SH
Takes place in: cytosol
Catalysed by: hydroxymethylglutaryl-CoA synthase, hydroxymethylglutaryl-CoA synthase activity (EC 2.3.3.10)
Where:
  bHMG-CoA = (3S)-3-hydroxy-3-methylglutaryl-CoA(5-)
  hydroxymethylglutaryl-CoA synthase = any of LOC101761667, LOC101757046, LOC101778463
Leads to: step 3

(3) Hydroxymethylglutaryl-CoA reductase (NADPH)
Inputs: bHMG-CoA + 2 NADPH
Outputs: CoA-SH + 2 NADP+ + (R)-mevalonate
Takes place in: cytosol
Catalysed by: hydroxymethylglutaryl-CoA reductase, hydroxymethylglutaryl-CoA reductase (NADPH) activity (EC 1.1.1.34)
Where:
  (R)-mevalonate = mevalonic acid
  hydroxymethylglutaryl-CoA reductase = any of LOC101754923, LOC101777103
Leads to: step 4

(4) mevalonate kinase
Inputs: (R)-mevalonate + ATP
Outputs: MVA5P + ADP
Takes place in: cytosol
Catalysed by: Homologues of phosphomevalonate kinase (LOC_OS10G18220.1), mevalonate kinase activity (EC 2.7.1.36)
Where:
  MVA5P = (R)-5-phosphonatomevalonate(3-)
  Homologues of phosphomevalonate kinase (LOC_OS10G18220.1) = any of LOC101761036, LOC101779972

(5) diphosphomevalonate decarboxylase
Inputs: MVA5PP + ATP
Outputs: Pi + CO2 + ADP + IPPP
Takes place in: cytosol
Catalysed by: diphosphomevalonate decarboxylase, diphosphomevalonate decarboxylase activity (EC 4.1.1.33)
Where:
  MVA5PP = (R)-5-diphosphonatomevalonate(4-)
  IPPP = isopentenyl diphosphate(3-)
  diphosphomevalonate decarboxylase = any of Homologues of GHMP kinases ATP-binding protein (LOC_OS02G01920.1), LOC101785083
  Homologues of GHMP kinases ATP-binding protein (LOC_OS02G01920.1) = any of LOC101783413, LOC101785083
Leads on, in another pathway, to: Isopentenyl-diphosphate delta-isomerase (in Methylerythritol phosphate pathway)

(6) isopentenyl-diphosphate delta-isomerase
Inputs: IPPP
Outputs: DMAPP
Takes place in: plastid stroma
Catalysed by: isopentenyl-diphosphate delta-isomerase, isopentenyl-diphosphate delta-isomerase activity (EC 5.3.3.2)
Where:
  DMAPP = prenyl diphosphate
  isopentenyl-diphosphate delta-isomerase = any of Homologues of hydrolase (LOC_OS07G36190.1), LOC101776451
  Homologues of hydrolase (LOC_OS07G36190.1) = any of LOC101757504, SETIT_033005mg
Follows, from another pathway: 1-hydroxy-2-methyl-2-(E)-butenyl 4-diphosphate+NAD(P)H+H+->delta3-isopentenyl-PP+NAD(P)++H2O (in Methylerythritol phosphate pathway)

Genes (15): LOC101752713, LOC101754923, LOC101757046, LOC101757504, LOC101761036, LOC101761667, LOC101762107, LOC101771647, LOC101776451, LOC101777103, LOC101778463, LOC101779972, LOC101783413, LOC101785083, SETIT_033005mg